A KEGG organism pathway
Organism: Pseudomonas tritici (Prokaryotes > Bacteria > other Gammaproteobacteria > Pseudomonas)
Genes are placed on KEGG's reference pathway by orthology. The organism may not use every step.

Reaction sequence 1:
1) Sulfate <=> Adenylyl sulfate. ATP + Sulfate <=> Diphosphate + Adenylyl sulfate (R00529, EC 2.7.7.4). Catalysed by bifunctional enzyme CysN/CysC: cysN (HU722_0004995); sulfate adenylyltransferase subunit 2: cysD (HU722_0004990).
2) Adenylyl sulfate => 3'-Phosphoadenylyl sulfate. ATP + Adenylyl sulfate <=> ADP + 3'-Phosphoadenylyl sulfate (R00509, EC 2.7.1.25). Catalysed by adenylylsulfate kinase: cysC (HU722_0003325), cysC (HU722_0010685); bifunctional enzyme CysN/CysC: cysN.
3) 3'-Phosphoadenylyl sulfate => Sulfite. Thioredoxin + 3'-Phosphoadenylyl sulfate <=> Thioredoxin disulfide + Sulfite + Adenosine 3',5'-bisphosphate (R02021, EC 1.8.4.8). Catalysed by phosphoadenosine phosphosulfate reductase: HU722_0021885.
4) Sulfite <=> Hydrogen sulfide. Hydrogen sulfide + 3 NADP+ + 3 H2O <=> Sulfite + 3 NADPH + 3 H+ (R00858, EC 1.8.1.2). Catalysed by sulfite reductase (NADPH) flavoprotein alpha-component: HU722_0016275, HU722_0005265; sulfite reductase (NADPH) hemoprotein beta-component: HU722_0013145.

Reaction sequence 2:
1) L-Serine => O-Acetyl-L-serine. L-Serine + Acetyl-CoA <=> O-Acetyl-L-serine + CoA (R00586, EC 2.3.1.30). Catalysed by serine O-acetyltransferase: HU722_0021810, cysE (HU722_0024210), HU722_0002200.
2) O-Acetyl-L-serine + Hydrogen sulfide => L-Cysteine. O-Acetyl-L-serine + Hydrogen sulfide <=> L-Cysteine + Acetate (R00897, EC 2.5.1.47). Catalysed by cysteine synthase: HU722_0021805, HU722_0007745, cysK (HU722_0008690).

Further reactions:
* 3-(Methylthio)propanoyl-CoA => 3-(Methylthio)acryloyl-CoA. 3-(Methylthio)propanoyl-CoA + Acceptor <=> 3-(Methylthio)acryloyl-CoA + Reduced acceptor (R11130, EC 1.3.99.41). Catalysed by 3-(methylsulfanyl)propanoyl-CoA dehydrogenase: HU722_0027055, HU722_0027050, HU722_0027065.
* Thiosulfate => Sulfate. Thiosulfate + 5 H2O + 8 Ferricytochrome c <=> 2 Sulfate + 8 Ferrocytochrome c + 10 H+ (R10151). Catalysed by sulfur-oxidizing protein SoxY: HU722_0010900.
* 3'-Phosphoadenylyl sulfate => Adenylyl sulfate. 3'-Phosphoadenylyl sulfate + H2O <=> Adenylyl sulfate + Orthophosphate (R00508, EC 3.1.3.7). Catalysed by 3'(2'), 5'-bisphosphate nucleotidase: cysQ (HU722_0002350).
* O-Succinyl-L-homoserine + Hydrogen sulfide => Succinate + L-Homocysteine. O-Succinyl-L-homoserine + Hydrogen sulfide <=> L-Homocysteine + Succinate (R01288, EC 2.5.1.-). Catalysed by O-succinylhomoserine sulfhydrylase: HU722_0019385.
* Hydrogen sulfide => Polysulfide. n Hydrogen sulfide + n Quinone <=> Polysulfide + n Hydroquinone (R10152, EC 1.8.5.4). Catalysed by sulfide:quinone oxidoreductase: HU722_0011070.
* Thiosulfate => Sulfite. Thiosulfate + Cyanide ion <=> Sulfite + Thiocyanate (R01931, EC 2.8.1.1). Catalysed by thiosulfate/3-mercaptopyruvate sulfurtransferase: HU722_0027925, HU722_0003445; thiosulfate sulfurtransferase: glpE (HU722_0026920).
* L-Homoserine => O-Succinyl-L-homoserine. Succinyl-CoA + L-Homoserine <=> CoA + O-Succinyl-L-homoserine (R01777, EC 2.3.1.46). Catalysed by homoserine O-acetyltransferase/O-succinyltransferase: HU722_0027830.
* Taurine => Sulfite. Taurine + 2-Oxoglutarate + Oxygen <=> Sulfite + Aminoacetaldehyde + Succinate + CO2 (R05320, EC 1.14.11.17). Catalysed by taurine dioxygenase: tauD (HU722_0002215).
* Alkanesulfonate => Sulfite. Alkanesulfonate + Reduced FMN + Oxygen <=> Aldehyde + FMN + Sulfite + H2O (R07210, EC 1.14.14.5). Catalysed by FMN reductase: ssuE (HU722_0028265), msuE (HU722_0010445); alkanesulfonate monooxygenase: HU722_0012555, ssuD (HU722_0028255), ssuD (HU722_0010440).
* Dimethyl sulfone => Methanesulfonic acid. Dimethyl sulfone + 2 Reduced FMN + 2 Oxygen <=> Methanesulfonic acid + Formaldehyde + 2 FMN + 2 H2O (R10203, EC 1.14.14.35). Catalysed by dimethylsulfone monooxygenase: sfnG (HU722_0013490).
* Methanesulfonic acid => Sulfite. Methanesulfonic acid + Reduced FMN + Oxygen <=> FMN + Sulfite + H2O + Formaldehyde (R10206, EC 1.14.14.34, 1.14.14.5). Catalysed by FMN reductase: ssuE, msuE; alkanesulfonate monooxygenase: HU722_0012555, ssuD.

Other genes on the map:
* HU722_0009835: sulfate ABC transporter substrate-binding protein [K02048]
* HU722_0002000: sulfate ABC transporter substrate-binding protein [K23163]
* cysT (HU722_0002005): sulfate ABC transporter permease subunit CysT [K02046]
* cysW (HU722_0002010): sulfate ABC transporter permease subunit CysW [K02047]
* HU722_0002015: sulfate ABC transporter ATP-binding protein [K02045; EC 7.3.2.3]
* tauA (HU722_0002230): taurine ABC transporter substrate-binding protein [K15551]
* tauC (HU722_0002220): taurine ABC transporter permease TauC [K15552]
* tauB (HU722_0002225): taurine ABC transporter ATP-binding subunit [K10831; EC 7.6.2.7]
* HU722_0012530: ABC transporter substrate-binding protein [K15553]
* HU722_0017405: ABC transporter substrate-binding protein [K15553]
* HU722_0017415: aliphatic sulfonate ABC transporter substrate-binding protein [K15553]
* HU722_0017510: ABC transporter substrate-binding protein [K15553]
* HU722_0019850: ABC transporter substrate-binding protein [K15553]
* HU722_0028260: sulfonate ABC transporter substrate-binding protein [K15553]
* HU722_0001655: ABC transporter substrate-binding protein [K15553]
* HU722_0017400: ABC transporter permease subunit [K15554]
* ssuC (HU722_0028250): aliphatic sulfonate ABC transporter permease SsuC [K15554]
* HU722_0001665: ABC transporter permease [K15554]
* HU722_0017395: ABC transporter ATP-binding protein [K15555; EC 7.6.2.14]
* ssuB (HU722_0028245): aliphatic sulfonates ABC transporter ATP-binding protein [K15555; EC 7.6.2.14]
* HU722_0001660: ABC transporter ATP-binding protein [K15555; EC 7.6.2.14]

This pathway is Sulfur metabolism - Pseudomonas tritici.
KEGG pathway ptrt00920
Class: Metabolism > Energy metabolism

Modules complete in this genome:
* Cysteine biosynthesis, serine => cysteine (M00021)
* Assimilatory sulfate reduction, sulfate => H2S (M00176)
